Organism: Mus musculus (translated from human by orthology)
Evidence: text mining, prediction, high-throughput screens or automatic expansion of pathway diagrams; not curated as such by hand

Text-mined or predicted regulation:
- Myc (Myc proto-oncogene protein) induces transcription of [this gene product] [ExTRI, ReMap, DoRothEA confidence D; PMID 10375022, 1901940, 1906157]
- Apex1 (DNA repair nuclease/redox regulator APEX1) induces transcription of [this gene product] [ExTRI; PMID 11082319, 16431169]
- Jun (Transcription factor Jun) induces transcription of [this gene product] [ExTRI; PMID 10840940, 11082319]
- Fos (Protein c-Fos) induces transcription of [this gene product] [ExTRI, PAZAR, DoRothEA confidence D; PMID 1652755]
- Hoxa1 induces transcription of [this gene product] [ExTRI; PMID 7956823]
- Hoxa7 (Homeobox protein Hox-A7) induces transcription of [this gene product] [ExTRI; PMID 2568891]
- Mbd1 induces transcription of [this gene product] [ExTRI; PMID 12101420]
- Myod1 (Myoblast determination protein 1) induces transcription of [this gene product] [ExTRI; PMID 1581290]
- Myog (Myogenin) induces transcription of [this gene product] [ExTRI; PMID 8886845]
- Nfic (Nuclear factor 1 C-type) regulates transcription of [this gene product] [PAZAR, DoRothEA confidence D; PMID 9571041]
- Rarb (Retinoic acid receptor beta) induces transcription of [this gene product] [ExTRI; PMID 10629091]
- Sfpq (Splicing factor, proline- and glutamine-rich) induces transcription of [this gene product] [ExTRI; PMID 23756766]
- Sp1 induces transcription of [this gene product] [ExTRI, ReMap, DoRothEA confidence D; PMID 7621073]
- Tp63 (Tumor protein 63) induces transcription of [this gene product] [ExTRI; PMID 9032395]
- Ybx1 (Y-box-binding protein 1) induces transcription of [this gene product] [GEREDB; PMID 17082189]
- Zbtb14 (Zinc finger and BTB domain-containing protein 14) represses transcription of [this gene product] [ExTRI, GEREDB; PMID 9092617]
- Zglp1 (GATA-type zinc finger protein 1) induces transcription of [this gene product] [ExTRI; PMID 12727110]
- Transcription factors without a cited paper, each regulates transcription of [this gene product]: Arid2, Arid3a, Atf2, Bach1, Bcl6, Bmal1, Cebpd, Cebpz, Creb1, Creb3l1, Crem, E2f1, E2f6, E2f7, Ebf1, Elf1, Etv4, Foxm1, Hbp1, Irf2, Irf9, Junb, Kdm5b, Klf13, Klf5, Klf9, Maf, Maff, Max, Maz, Mbd3, Mnt, Mxi1, Mycn, Mynn, Neurod1, Nfe2, Nfe2l2, Nfkb2, Nr2f1, Nrf1, Pax6, Rbpj, Rela, Relb, Rfx5, Six5, Smad1, Smad3, Smad5, Snai2, Sox6, Sox9, Sp4, Srebf1, Srebf2, Stat5a, Tcf3, Tcf7, Tfap4, Tfdp1, Tgif2, Thap1, Usf1, Usf2, Yy1, Zeb1, Zfp384, Zfx, Zhx1, Zhx2, Znf143, Znf207, Znf24, Znf740 [ReMap, DoRothEA confidence D]; Bcl11a, Jund, Mef2a, Pax5, Rxra, Tcf12, Zbtb33 [ENCODE-proximal, ReMap, DoRothEA confidence D]; Bcl3, Bclaf1, Ccnt2, Hmgn3, Kat2a, Mef2c, Sin3a, Smarca4, Taf7 [ENCODE-proximal]; Bhlhe40, Nfatc1, Zkscan1 [ARACNe-GTEx, ReMap, DoRothEA confidence C]; Cebpa, Esr1, Foxp1, Gata3, Hnf4a, Mitf, Prdm14, Tal1, Tfap2c, Znf263 [PAZAR, DoRothEA confidence D]; Ctcf [HOCOMOCO, JASPAR, PAZAR, DoRothEA confidence C]; Dnmt1 [ARACNe-GTEx, IntAct, DoRothEA confidence D]; E2f4, Egr1, Stat1, Vdr [PAZAR, ReMap, DoRothEA confidence B]; Elk1 [HOCOMOCO, ReMap, DoRothEA confidence C]; Elk4, Gabpa, Klf4 [HOCOMOCO, JASPAR, ReMap, DoRothEA confidence C]; Ets1 [ENCODE-proximal, HOCOMOCO, PAZAR, ReMap, DoRothEA confidence B]; Klf1 [JASPAR, ReMap, DoRothEA confidence C]; Nfkb1 [ARACNe-GTEx, ENCODE-proximal, ReMap, DoRothEA confidence C]; Spi1 [ARACNe-GTEx, PAZAR, DoRothEA confidence D]; Tp53 [ARACNe-GTEx, PAZAR, ReMap, DoRothEA confidence B]; Zbtb7a [ENCODE-proximal, JASPAR, ReMap, DoRothEA confidence C]

Target: Actb
Identifier: P60710
Protein name: Actin, cytoplasmic 1